Organism: Glycine max
Source: MapMan bin assignment (PLAZA 5.0)

Genes assigned to this bin (1):
- LOC100790844 (DNA cross-link repair protein SNM1)

MapMan bin: DNA damage response > interstrand crosslink (ICL) repair > repair factor (SNM)
Identifier: 14.8.1
Parent bin: DNA damage response > interstrand crosslink (ICL) repair
